One subsystem of EMBL GEMs Solemya velum gill symbiont WH, a genome-scale metabolic model of Solemya velum gill symbiont WH: 12 reactions and 8 genes.
The model file names no subsystems; reactions are grouped by the subsystem or pathway that their identifiers have in BiGG, VMH, KEGG or MetaCyc, so a group may be only a fragment of its pathway.

1. Murein D,D-carboxypeptidase (murein5p3p) (periplasm), EC 3.4.16.4
   H2O + Two linked disacharide pentapeptide and tripeptide murein units (uncrosslinked, middle of chain) → D-Alanine + Two linked disacharide tetrapeptide and tripeptide murein units (uncrosslinked, middle of chain)  (periplasm)
   Genes: WP_043117635.1 or BOW06_RS11455

2. Murein L,D-carboxypeptidase (murein4p3p) (periplasm), EC 3.4.17.13
   H2O + Two linked disacharide tetrapeptide and tripeptide murein units (uncrosslinked, middle of chain) → D-Alanine + Two linked disacharide tripeptide murein units (uncrosslinked, middle of chain)  (periplasm)

3. Murein polymerizing transglycosylase
   2 Undecaprenyl-diphospho-N-acetylmuramoyl-(N-acetylglucosamine)-L-ala-D-glu-meso-2,6-diaminopimeloyl-D-ala-D-ala [cytosol] → 2 H+ [cytosol] + 2 Undecaprenyl diphosphate [cytosol] + Two linked disacharide pentapeptide murein units (uncrosslinked, middle of chain) [periplasm]
   Genes: mtgA or BOW06_RS02070 or WP_080749016.1 or (murJ and BOW06_RS02070) or (murJ and WP_080749016.1)

4. Murein crosslinking transpeptidase 1A:(A2pm->D-ala) (periplasm)
   Two linked disacharide pentapeptide murein units (uncrosslinked, middle of chain) → D-Alanine + Two disacharide linked murein units, pentapeptide crosslinked tetrapeptide (A2pm->D-ala) (middle of chain)  (periplasm)
   Genes: mtgA or WP_043117633.1 or BOW06_RS02070 or WP_078452624.1 or WP_080749016.1

5. Murein D,D-carboxypeptidase (murein5px4p) (periplasm), EC 3.4.16.4
   H2O + Two disacharide linked murein units, pentapeptide crosslinked tetrapeptide (A2pm->D-ala) (middle of chain) → D-Alanine + Two disacharide linked murein units, tetrapeptide corsslinked tetrapeptide (A2pm->D-ala) (middle of chain)  (periplasm)
   Genes: WP_043117635.1 or BOW06_RS11455

6. Murein crosslinking transpeptidase 1B:(A2pm->A2pm) (periplasm)
   Two linked disacharide pentapeptide murein units (uncrosslinked, middle of chain) → D-Alanyl-D-alanine + Two disacharide linked murein units, pentapeptide corsslinked tripeptide (A2pm->A2pm) (middle of chain)  (periplasm)
   Genes: mtgA or BOW06_RS02070 or WP_080749016.1

7. Murein D,D-carboxypeptidase (murein5p5p) (periplasm), EC 3.4.16.4
   H2O + Two linked disacharide pentapeptide murein units (uncrosslinked, middle of chain) → D-Alanine + Two linked disacharide pentapeptide and tetrapeptide murein units (uncrosslinked, middle of chain)  (periplasm)
   Genes: WP_043117635.1 or BOW06_RS11455

8. Murein D,D-carboxypeptidase (murein5p4p) (periplasm), EC 3.4.16.4
   H2O + Two linked disacharide pentapeptide and tetrapeptide murein units (uncrosslinked, middle of chain) → D-Alanine + Two linked disacharide tetrapeptide murein units (uncrosslinked, middle of chain)  (periplasm)
   Genes: WP_043117635.1 or BOW06_RS11455

9. Murein L,D-carboxypeptidase (murein4p4p) (periplasm), EC 3.4.17.13
   H2O + Two linked disacharide tetrapeptide murein units (uncrosslinked, middle of chain) → D-Alanine + Two linked disacharide tetrapeptide and tripeptide murein units (uncrosslinked, middle of chain)  (periplasm)

10. Murein polymerizing transglycosylase 2 (three linked units)
   Undecaprenyl-diphospho-N-acetylmuramoyl-(N-acetylglucosamine)-L-ala-D-glu-meso-2,6-diaminopimeloyl-D-ala-D-ala [cytosol] + Two linked disacharide pentapeptide murein units (uncrosslinked, middle of chain) [periplasm] → H+ [cytosol] + Undecaprenyl diphosphate [cytosol] + Three linked disacharide pentapeptide murein units (uncrosslinked, middle of chain) [periplasm]
   Genes: mtgA or BOW06_RS02070 or WP_080749016.1 or (murJ and BOW06_RS02070) or (murJ and WP_080749016.1)

11. Murein crosslinking transpeptidase 1A:(A2pm->D-ala) (periplasm)
   Three linked disacharide pentapeptide murein units (uncrosslinked, middle of chain) → 2 D-Alanine + Three disacharide linked murein units (pentapeptide crosslinked tetrapeptide (A2pm->D-ala) tetrapeptide corsslinked tetrapeptide (A2pm->D-ala)) (middle of chain)  (periplasm)
   Genes: mtgA or WP_043117633.1 or BOW06_RS02070 or WP_078452624.1 or WP_080749016.1

12. Murein D,D-carboxypeptidase (murein5px4px4p) (periplasm), EC 3.4.16.4
   H2O + Three disacharide linked murein units (pentapeptide crosslinked tetrapeptide (A2pm->D-ala) tetrapeptide corsslinked tetrapeptide (A2pm->D-ala)) (middle of chain) → D-Alanine + Three disacharide linked murein units (tetrapeptide crosslinked tetrapeptide (A2pm->D-ala) & tetrapeptide corsslinked tetrapeptide (A2pm->D-ala)) (middle of chain)  (periplasm)
   Genes: WP_043117635.1 or BOW06_RS11455

Subsystem: Murein Biosynthesis